L-threonine degradation via oxydo-reductase pathway in Cupriavidus alkaliphilus

Class: Amino-acid degradation. Proteins placed by automatic annotation (unreviewed entries).

Sub-pathway: glycine from L-threonine
Step 2 of 2: glycine C-acetyltransferase (EC 2.3.1.29). Genes: kbl (FHX61_003611, A0A7W4YRS5)
  glycine + acetyl-CoA = (2S)-2-amino-3-oxobutanoate + CoA [RHEA:20736]
